DTMP biosynthesis via salvage pathway in Vibrio pectenicida

Class: Pyrimidine metabolism. Proteins placed by automatic annotation (unreviewed entries).

Sub-pathway: dTMP from thymine
Step 1 of 2: thymidine phosphorylase (EC 2.4.2.4); pyrimidine-nucleoside phosphorylase (EC 2.4.2.2). Genes: deoA (EJA03_13580, A0A3R9EFI6)
  thymidine + phosphate = 2-deoxy-alpha-D-ribose 1-phosphate + thymine [RHEA:16037]
